A KEGG organism pathway
Organism: Marinobacter shengliensis (Prokaryotes > Bacteria > other Gammaproteobacteria > Marinobacter)
The steps and any description are KEGG's general ones. This genome's genes are matched to them by orthology.

[Genes]
- recJ (MAALD49_10450): single-stranded-DNA-specific exonuclease RecJ [K07462; EC 3.1.-.-]
- ssb (MAALD49_07260): single-stranded DNA-binding protein [K03111]
- ssb (MAALD49_39400): single-stranded DNA-binding protein [K03111]
- recF (MAALD49_00040): DNA replication and repair protein RecF [K03629]
- recO (MAALD49_10660): DNA repair protein RecO [K03584]
- recR (MAALD49_18520): recombination protein RecR [K06187]
- MAALD49_13170: hypothetical protein [K03553]
- recA (MAALD49_13180): protein RecA [K03553]
- polA (MAALD49_06030): DNA polymerase I [K02335; EC 2.7.7.7]
- ruvA (MAALD49_17660): Holliday junction ATP-dependent DNA helicase RuvA [K03550]
- ruvB (MAALD49_17670): Holliday junction ATP-dependent DNA helicase RuvB [K03551; EC 5.6.2.4]
- ruvC (MAALD49_17650): crossover junction endodeoxyribonuclease RuvC [K01159; EC 3.1.21.10]
- recG (MAALD49_06190): ATP-dependent DNA helicase RecG [K03655; EC 5.6.2.4]
- recB (MAALD49_00120): RecBCD enzyme subunit RecB [K03582; EC 3.1.11.5]
- recC (MAALD49_00130): RecBCD enzyme subunit RecC [K03583; EC 3.1.11.5]
- recD (MAALD49_00110): RecBCD enzyme subunit RecD [K03581; EC 3.1.11.5]
- dnaE (MAALD49_24080): DNA polymerase III subunit alpha [K02337; EC 2.7.7.7]
- MAALD49_00020: DNA polymerase III subunit beta [K02338; EC 2.7.7.7]
- MAALD49_18500: hypothetical protein [K02343; EC 2.7.7.7]
- holA (MAALD49_27230): DNA polymerase III subunit delta [K02340; EC 2.7.7.7]
- holB (MAALD49_18890): DNA polymerase III subunit delta' [K02341; EC 2.7.7.7]
- MAALD49_02240: 3'-5' exonuclease [K02342; EC 2.7.7.7]
- dnaQ (MAALD49_19300): DNA polymerase III subunit epsilon [K02342; EC 2.7.7.7]
- MAALD49_24230: DNA polymerase III subunit epsilon [K02342; EC 2.7.7.7]
- MAALD49_32760: hypothetical protein [K02342; EC 2.7.7.7]
- holC (MAALD49_23640): DNA polymerase III subunit chi [K02339; EC 2.7.7.7]
- priA (MAALD49_08070): primosomal protein N' [K04066; EC 5.6.2.4]

The pathway described above: Homologous recombination - Marinobacter shengliensis
KEGG pathway mshe03440
Class: Genetic Information Processing > Replication and repair

Homologous recombination (HR) is essential for the accurate repair of DNA double-strand breaks (DSBs), potentially lethal lesions. HR takes place in the late S-G2 phase of the cell cycle and involves the generation of a single-stranded region of DNA, followed by strand invasion, formation of a Holliday junction, DNA synthesis using the intact strand as a template, branch migration and resolution. It is investigated that RecA/Rad51 family proteins play a central role. The breast cancer susceptibility protein Brca2 and the RecQ helicase BLM (Bloom syndrome mutated) are tumor suppressors that maintain genome integrity, at least in part, through HR.
